Malonyl-CoA biosynthesis in Castor canadensis

Class: Lipid metabolism. Proteins placed by automatic annotation (unreviewed entries).

Sub-pathway: malonyl-CoA from acetyl-CoA
Step 1 of 1: acetyl-CoA carboxylase (EC 6.4.1.2). Genes: Acacb (A0A8B7V380)
  hydrogencarbonate + acetyl-CoA + ATP = malonyl-CoA + ADP + phosphate + H(+) [RHEA:11308]
